(R)-pantothenate biosynthesis in Oryza glumipatula

Class: Cofactor biosynthesis. Proteins placed by automatic annotation (unreviewed entries).

Sub-pathway: (R)-pantoate from 3-methyl-2-oxobutanoate
Step 1 of 2: 3-methyl-2-oxobutanoate hydroxymethyltransferase (EC 2.1.2.11). Genes: OGLUM01G09020 (A0A0D9Y5G6), OGLUM01G09030 (A0A0D9Y5G7)
  (6R)-5,10-methylene-5,6,7,8-tetrahydrofolate + 3-methyl-2-oxobutanoate + H2O = 2-dehydropantoate + (6S)-5,6,7,8-tetrahydrofolate [RHEA:11824]
